One subsystem of EMBL GEMs Friedmanniella sagamiharensis DSM 21743, a genome-scale metabolic model of Friedmanniella sagamiharensis DSM 21743: 4 reactions and 4 genes.
The model file names no subsystems; reactions are grouped by the subsystem or pathway that their identifiers have in BiGG, VMH, KEGG or MetaCyc, so a group may be only a fragment of its pathway.

1. Xylanase (endo-acting) (extracellular)
   H2O + Xylan (12 backbone units, 3 glcur side chain) -> Xylan (4 backbone units, 1 glcur side chain) + Xylan (8 backbone units, 2 glcur side chain)  (extracellular space)
   Genes: WP_091074154.1 or WP_091074912.1

2. Xylanase (endo-acting) (extracellular)
   H2O + Xylan (8 backbone units, 2 glcur side chain) -> 2 Xylan (4 backbone units, 1 glcur side chain)  (extracellular space)
   Genes: WP_091074154.1 or WP_091074912.1

3. Exo-xylosidase
   2 H2O + Xylotriose <-> 3 D-Xylose  (cytosol)
   Genes: WP_091073268.1 or WP_091074472.1

4. Exo-xylosidase
   H2O + Xylobiose <-> 2 D-Xylose  (cytosol)
   Genes: WP_091073268.1 or WP_091074472.1

Genes: WP_091074154.1, WP_091074912.1, WP_091073268.1, WP_091074472.1

Subsystem: Xylan Metabolism